MapMan bin: Cell cycle organisation > cell cycle control > cyclin-dependent regulation > cyclin activities > cyclin (CYCH)
Species: Helianthus annuus
Database: MapMan bin assignment (PLAZA 5.0)
Identifier: 13.1.1.1.5
Parent bin: Cell cycle organisation > cell cycle control > cyclin-dependent regulation > cyclin activities

Genes assigned to this bin (2):
- HanXRQChr12g0365431
- HanXRQChr12g0385591
